MapMan bin: Protein homeostasis > ubiquitin-proteasome system > ubiquitin-fold protein deconjugation > ubiquitin deconjugation > UBP deubiquitinase activities > deubiquitinase (UBP25)
Species: Durio zibethinus
Database: MapMan bin assignment (PLAZA 5.0)
Identifier: 19.2.3.1.1.10
Parent bin: Protein homeostasis > ubiquitin-proteasome system > ubiquitin-fold protein deconjugation > ubiquitin deconjugation > UBP deubiquitinase activities

Genes assigned to this bin (3):
- Duzib187G1053
- Duzib213G0656
- Duzib268G0479
